Protein biosynthesis > ribosome biogenesis > rRNA biosynthesis > rRNA transcription > rDNA chromatin transcription factor (NCL)
Citrus clementina, MapMan bin assignment (PLAZA 5.0)

Identifier: 17.1.1.1.1
Parent bin: Protein biosynthesis > ribosome biogenesis > rRNA biosynthesis > rRNA transcription

Genes assigned to this bin (1):
- LOC18043451 (nucleolin 2)
